Pyrimidine biosynthesis in Thiosulfatimonas sediminis aks77

Genome GCF_011398355.1 (Gammaproteobacteria); 9 of 10 orthologous groups present.

- PyrB, Asparta (COG0540; Hte carbamoyltransferase, catalytic subunit): HRR27_RS10840 (WP_173273726.1, 346 aa)
- AllB, Dihydroorotase (COG0044; EC 3.5.2.3): HRR27_RS10845 (WP_173273728.1, 428 aa), HRR27_RS11435 (WP_173273934.1, 446 aa)
- PyrD, Dihydroorotate dehydrogenase (COG0167; EC 1.3.5.2): HRR27_RS11835 (WP_173274048.1, 314 aa)
- PyrE, Orotate phosphoribosyltransferase (COG0461; EC 2.4.2.10): HRR27_RS11475 (WP_173273949.1, 213 aa)
- PyrF, Orotidine-5'-phosphate decarboxylase (COG0284; EC 4.1.1.23): HRR27_RS06900 (WP_173272177.1, 235 aa)
- Adk, Adenylate kinase (COG0563; EC 2.7.4.3): HRR27_RS12105 (WP_173274089.1, 215 aa)
- PyrH, Uridylate kinase (COG0528; EC 2.7.4.22): HRR27_RS06415 (WP_173272005.1, 240 aa)
- Ndk, Nucleoside diphosphate kinase (COG0105; EC 2.7.4.6): HRR27_RS09455 (WP_173273134.1, 141 aa)
- PyrG, CTP synthase (UTP-ammonia lyase) (COG0504; EC 6.3.4.2): HRR27_RS06545 (WP_173272055.1, 543 aa)
Not found in this genome: PyrC (COG0418)
